One subsystem of EMBL GEMs Nocardia terpenica IFM 0406, a genome-scale metabolic model of Nocardia terpenica IFM 0406: 10 reactions and 15 genes.
The model file names no subsystems; reactions are grouped by the subsystem or pathway that their identifiers have in BiGG, VMH, KEGG or MetaCyc, so a group may be only a fragment of its pathway.

1. Glucose 6-phosphate dehydrogenase, EC 1.1.1.49
   D-Glucose 6-phosphate + NADP+ ⇌ 6-phospho-D-glucono-1,5-lactone + H+ + NADPH  (cytosol)
   Genes: WP_067588294.1

2. 6-phosphogluconolactonase, EC 3.1.1.31
   6-phospho-D-glucono-1,5-lactone + H2O → 6-Phospho-D-gluconate + H+  (cytosol)
   Genes: WP_067588291.1 or WP_067593741.1 or WP_082871162.1

3. 6-phosphogluconate dehydratase, EC 4.2.1.12
   6-Phospho-D-gluconate → 2-Dehydro-3-deoxy-D-gluconate 6-phosphate + H2O  (cytosol)
   Genes: WP_067579588.1

4. 2-dehydro-3-deoxy-phosphogluconate aldolase, EC 4.1.2.55
   2-Dehydro-3-deoxy-D-gluconate 6-phosphate → Glyceraldehyde 3-phosphate + Pyruvate  (cytosol)
   Genes: WP_067591258.1

5. Transaldolase, EC 2.2.1.2
   Glyceraldehyde 3-phosphate + Sedoheptulose 7-phosphate ⇌ D-Erythrose 4-phosphate + D-Fructose 6-phosphate  (cytosol)
   Genes: WP_067588295.1

6. Transketolase, EC 2.2.1.1
   D-Erythrose 4-phosphate + D-Xylulose 5-phosphate ⇌ D-Fructose 6-phosphate + Glyceraldehyde 3-phosphate  (cytosol)
   Genes: WP_067588296.1 or (WP_067583022.1 and WP_082870944.1)

7. Transketolase, EC 2.2.1.1
   Alpha-D-Ribose 5-phosphate + D-Xylulose 5-phosphate ⇌ Glyceraldehyde 3-phosphate + Sedoheptulose 7-phosphate  (cytosol)
   Genes: WP_067588296.1 or (WP_067583022.1 and WP_082870944.1)

8. Phosphogluconate dehydrogenase, EC 1.1.1.44
   6-Phospho-D-gluconate + NADP+ → CO2 + NADPH + D-Ribulose 5-phosphate  (cytosol)
   Genes: WP_067579008.1

9. Ribulose 5-phosphate 3-epimerase, EC 5.1.3.1
   D-Ribulose 5-phosphate ⇌ D-Xylulose 5-phosphate  (cytosol)
   Genes: WP_067588229.1

10. Ribose-5-phosphate isomerase, EC 5.3.1.6
   Alpha-D-Ribose 5-phosphate ⇌ D-Ribulose 5-phosphate  (cytosol)
   Genes: WP_067578621.1 or WP_067583629.1 or WP_067590743.1

Subsystem: Pentose phosphate pathway